Phenylalanine, tyrosine and tryptophan biosynthesis - Teredinibacter turnerae
KEGG pathway ttu00400
Organism: Teredinibacter turnerae (Prokaryotes > Bacteria > other Gammaproteobacteria > Teredinibacter)
Derived from the reference map by orthology, which does not show that the pathway is active here.
Class: Metabolism > Amino acid metabolism

Shikimate pathway, phosphoenolpyruvate + erythrose-4P => chorismate (module M00022, complete in this genome)
1) Phosphoenolpyruvate + D-Erythrose 4-phosphate => 2-Dehydro-3-deoxy-D-arabino-heptonate 7-phosphate. Phosphoenolpyruvate + D-Erythrose 4-phosphate + H2O <=> 2-Dehydro-3-deoxy-D-arabino-heptonate 7-phosphate + Orthophosphate (R01826, EC 2.5.1.54). Catalysed by 3-deoxy-7-phosphoheptulonate synthase: TERTU_2129.
2) 2-Dehydro-3-deoxy-D-arabino-heptonate 7-phosphate => 3-Dehydroquinate. 2-Dehydro-3-deoxy-D-arabino-heptonate 7-phosphate <=> 3-Dehydroquinate + Orthophosphate (R03083, EC 4.2.3.4). Catalysed by 3-dehydroquinate synthase: aroB (TERTU_3579), TERTU_3798.
3) 3-Dehydroquinate <=> 3-Dehydroshikimate. 3-Dehydroquinate <=> 3-Dehydroshikimate + H2O (R03084, EC 4.2.1.10). Catalysed by 3-dehydroquinate dehydratase II: aroQ (TERTU_3078).
4) 3-Dehydroshikimate <=> Shikimate. Shikimate + NADP+ <=> 3-Dehydroshikimate + NADPH + H+ (R02413, EC 1.1.1.25). Catalysed by shikimate dehydrogenase: aroE (TERTU_0043).
5) Shikimate => Shikimate 3-phosphate. ATP + Shikimate <=> ADP + Shikimate 3-phosphate (R02412, EC 2.7.1.71). Catalysed by shikimate kinase: aroK_1 (TERTU_3580), aroK_2 (TERTU_3778).
6) Shikimate 3-phosphate <=> 5-O-(1-Carboxyvinyl)-3-phosphoshikimate. Phosphoenolpyruvate + Shikimate 3-phosphate <=> Orthophosphate + 5-O-(1-Carboxyvinyl)-3-phosphoshikimate (R03460, EC 2.5.1.19). Catalysed by cyclohexadieny/prephenate dehydrogenase / 3-phosphoshikimate 1-carboxyvinyltransferase: TERTU_1384.
7) 5-O-(1-Carboxyvinyl)-3-phosphoshikimate => Chorismate. 5-O-(1-Carboxyvinyl)-3-phosphoshikimate <=> Chorismate + Orthophosphate (R01714, EC 4.2.3.5). Catalysed by chorismate synthase: aroC (TERTU_2507).

Tryptophan biosynthesis, chorismate => tryptophan (module M00023, complete in this genome)
1) Chorismate => Anthranilate. Chorismate + Ammonia <=> Anthranilate + Pyruvate + H2O (R00985, EC 4.1.3.27). Catalysed by anthranilate synthase component I: trpE (TERTU_3137); anthranilate synthase component II: pabA (TERTU_3129). Alternatively: Chorismate + L-Glutamine <=> Anthranilate + Pyruvate + L-Glutamate (R00986, EC 4.1.3.27). Catalysed by anthranilate synthase component I: trpE; anthranilate synthase component II: pabA.
2) Anthranilate <=> N-(5-Phospho-D-ribosyl)anthranilate. N-(5-Phospho-D-ribosyl)anthranilate + Diphosphate <=> Anthranilate + 5-Phospho-alpha-D-ribose 1-diphosphate (R01073, EC 2.4.2.18). Catalysed by anthranilate phosphoribosyltransferase: trpD (TERTU_3128).
3) N-(5-Phospho-D-ribosyl)anthranilate <=> 1-(2-Carboxyphenylamino)-1-deoxy-D-ribulose 5-phosphate (R03509, EC 5.3.1.24). Catalysed by phosphoribosylanthranilate isomerase: trpF (TERTU_2496).
4) 1-(2-Carboxyphenylamino)-1-deoxy-D-ribulose 5-phosphate <=> Indoleglycerol phosphate. 1-(2-Carboxyphenylamino)-1-deoxy-D-ribulose 5-phosphate <=> Indoleglycerol phosphate + CO2 + H2O (R03508, EC 4.1.1.48). Catalysed by indole-3-glycerol phosphate synthase: trpC (TERTU_3127).
5) Indoleglycerol phosphate <=> L-Tryptophan. L-Serine + Indoleglycerol phosphate <=> L-Tryptophan + D-Glyceraldehyde 3-phosphate + H2O (R02722, EC 4.2.1.20). Catalysed by tryptophan synthase alpha chain: trpA_2 (TERTU_2818), trpA_1 (TERTU_2494); tryptophan synthase beta chain: trpB_2 (TERTU_2817), trpB_1 (TERTU_2495).

Tyrosine biosynthesis, chorismate => arogenate => tyrosine (module M00040, partly present)
1) Chorismate <=> Prephenate (R01715, EC 5.4.99.5). Catalysed by chorismate mutase / prephenate dehydratase: TERTU_1383.
2) Prephenate => L-Arogenate. Reaction R01731. No gene is listed for this step.
3) L-Arogenate => L-Tyrosine. L-Arogenate + NAD+ <=> L-Tyrosine + CO2 + NADH + H+ (R00732, EC 1.3.1.43). Catalysed by cyclohexadieny/prephenate dehydrogenase / 3-phosphoshikimate 1-carboxyvinyltransferase: TERTU_1384.

Further reactions
* Prephenate => Phenylpyruvate. Prephenate <=> Phenylpyruvate + H2O + CO2 (R01373, EC 4.2.1.51). Catalysed by chorismate mutase / prephenate dehydratase: TERTU_1383.
* Phenylpyruvate <=> L-Phenylalanine. L-Phenylalanine + 2-Oxoglutarate <=> Phenylpyruvate + L-Glutamate (R00694, EC 2.6.1.1, 2.6.1.9). Catalysed by aspartate aminotransferase: TERTU_2871; histidinol-phosphate aminotransferase: hisC (TERTU_0964).
* Prephenate <=> 3-(4-Hydroxyphenyl)pyruvate. Prephenate + NAD+ <=> 3-(4-Hydroxyphenyl)pyruvate + CO2 + NADH + H+ (R01728, EC 1.3.1.12). Catalysed by cyclohexadieny/prephenate dehydrogenase / 3-phosphoshikimate 1-carboxyvinyltransferase: TERTU_1384.
* 3-(4-Hydroxyphenyl)pyruvate <=> L-Tyrosine. L-Tyrosine + 2-Oxoglutarate <=> 3-(4-Hydroxyphenyl)pyruvate + L-Glutamate (R00734, EC 2.6.1.1, 2.6.1.9). Catalysed by aspartate aminotransferase: TERTU_2871; histidinol-phosphate aminotransferase: hisC.
* L-Arogenate => L-Phenylalanine. L-Arogenate <=> L-Phenylalanine + H2O + CO2 (R00691, EC 4.2.1.51). Catalysed by chorismate mutase / prephenate dehydratase: TERTU_1383.
* Chorismate => 3-Hydroxybenzoate. Chorismate <=> 3-Hydroxybenzoate + Pyruvate (R10597, EC 4.1.3.45). Catalysed by chorismate lyase / 3-hydroxybenzoate synthase: TERTU_3279.
* Indoleglycerol phosphate <=> Indole. Indoleglycerol phosphate <=> Indole + D-Glyceraldehyde 3-phosphate (R02340, EC 4.2.1.20). Catalysed by tryptophan synthase alpha chain: trpA_2, trpA_1; tryptophan synthase beta chain: trpB_2, trpB_1.
* Indole => L-Tryptophan. L-Serine + Indole <=> L-Tryptophan + H2O (R00674, EC 4.2.1.20). Catalysed by tryptophan synthase alpha chain: trpA_2, trpA_1; tryptophan synthase beta chain: trpB_2, trpB_1.

Modules complete in this genome
* Shikimate pathway, phosphoenolpyruvate + erythrose-4P => chorismate (M00022)
* Tryptophan biosynthesis, chorismate => tryptophan (M00023)
